# Ether lipid metabolism - Microbulbifer variabilis
KEGG pathway mvb00565
Organism: Microbulbifer variabilis (Prokaryotes > Bacteria > other Gammaproteobacteria > Microbulbifer)
Derived from the reference map by orthology, which does not show that the pathway is active here.
Only part of this genome's gene assignments is listed here.
Class: Metabolism > Lipid metabolism

## Reactions
  O-1-Alk-1-enyl-2-acyl-sn-glycero-3-phosphoethanolamine => 1-(1-Alkenyl)-sn-glycero-3-phosphoethanolamine. O-1-Alk-1-enyl-2-acyl-sn-glycero-3-phosphoethanolamine + H2O <=> 1-(1-Alkenyl)-sn-glycero-3-phosphoethanolamine + Carboxylate (R07379, EC 3.1.1.4). Catalysed by phospholipase A1/A2: MJO52_16650.
  1-Radyl-2-acyl-sn-glycero-3-phosphocholine => 1-Organyl-2-lyso-sn-glycero-3-phosphocholine. 1-Radyl-2-acyl-sn-glycero-3-phosphocholine + H2O <=> 1-Organyl-2-lyso-sn-glycero-3-phosphocholine + Carboxylate (R07387, EC 3.1.1.4). Catalysed by phospholipase A1/A2: MJO52_16650.
